A KEGG organism pathway
Organism: Hydrogenophaga crocea (Prokaryotes > Bacteria > Betaproteobacteria > Hydrogenophaga)
Projected from a reference pathway through KEGG orthologs, so not all of it need apply to this organism.

[Reaction sequence 1 (genes listed for only part of it)]
(1) D-Glyceraldehyde 3-phosphate + Pyruvate <=> 1-Deoxy-D-xylulose 5-phosphate. Pyruvate + D-Glyceraldehyde 3-phosphate <=> 1-Deoxy-D-xylulose 5-phosphate + CO2 (R05636, EC 2.2.1.7). Catalysed by 1-deoxy-D-xylulose-5-phosphate synthase: dxs (G9Q37_10635).
(2) 1-Deoxy-D-xylulose 5-phosphate => 2-C-Methyl-D-erythritol 4-phosphate. 2-C-Methyl-D-erythritol 4-phosphate + NADP+ <=> 1-Deoxy-D-xylulose 5-phosphate + NADPH + H+ (R05688, EC 1.1.1.267). Catalysed by 1-deoxy-D-xylulose-5-phosphate reductoisomerase: G9Q37_08835.
(3) 2-C-Methyl-D-erythritol 4-phosphate => 4-(Cytidine 5'-diphospho)-2-C-methyl-D-erythritol. 2-C-Methyl-D-erythritol 4-phosphate + CTP <=> 4-(Cytidine 5'-diphospho)-2-C-methyl-D-erythritol + Diphosphate (R05633, EC 2.7.7.60). Catalysed by 2-C-methyl-D-erythritol 4-phosphate cytidylyltransferase: G9Q37_08955.
(4) 4-(Cytidine 5'-diphospho)-2-C-methyl-D-erythritol => 2-Phospho-4-(cytidine 5'-diphospho)-2-C-methyl-D-erythritol. 4-(Cytidine 5'-diphospho)-2-C-methyl-D-erythritol + ATP <=> 2-Phospho-4-(cytidine 5'-diphospho)-2-C-methyl-D-erythritol + ADP (R05634, EC 2.7.1.148). Catalysed by 4-diphosphocytidyl-2-C-methyl-D-erythritol kinase: ispE (G9Q37_11380).
(5) 2-Phospho-4-(cytidine 5'-diphospho)-2-C-methyl-D-erythritol => 2-C-Methyl-D-erythritol 2,4-cyclodiphosphate. 2-Phospho-4-(cytidine 5'-diphospho)-2-C-methyl-D-erythritol <=> 2-C-Methyl-D-erythritol 2,4-cyclodiphosphate + CMP (R05637, EC 4.6.1.12). Catalysed by 2-C-methyl-D-erythritol 2,4-cyclodiphosphate synthase: G9Q37_08950.
(6) 2-C-Methyl-D-erythritol 2,4-cyclodiphosphate => 1-Hydroxy-2-methyl-2-butenyl 4-diphosphate. 2-C-Methyl-D-erythritol 2,4-cyclodiphosphate + 2 Reduced ferredoxin <=> 1-Hydroxy-2-methyl-2-butenyl 4-diphosphate + H2O + 2 Oxidized ferredoxin (R08689, EC 1.17.7.1). Catalysed by (E)-4-hydroxy-3-methylbut-2-enyl-diphosphate synthase: ispG (G9Q37_08625). Alternatively: 1-Hydroxy-2-methyl-2-butenyl 4-diphosphate + H2O + Oxidized flavodoxin <=> 2-C-Methyl-D-erythritol 2,4-cyclodiphosphate + Reduced flavodoxin (R10859, EC 1.17.7.3). Catalysed by (E)-4-hydroxy-3-methylbut-2-enyl-diphosphate synthase: ispG.
(7) 1-Hydroxy-2-methyl-2-butenyl 4-diphosphate => Isopentenyl diphosphate. 1-Hydroxy-2-methyl-2-butenyl 4-diphosphate + 2 Reduced ferredoxin + 2 H+ <=> Isopentenyl diphosphate + 2 Oxidized ferredoxin + H2O (R05884, EC 1.17.7.4). Catalysed by 4-hydroxy-3-methylbut-2-en-1-yl diphosphate reductase: ispH (G9Q37_21575).
(8) Isopentenyl diphosphate <=> Dimethylallyl diphosphate. Reaction R01123. No gene is listed for this step.

[Reaction sequence 2]
(1) Dimethylallyl diphosphate + Isopentenyl diphosphate => Geranyl diphosphate. Dimethylallyl diphosphate + Isopentenyl diphosphate <=> Diphosphate + Geranyl diphosphate (R01658, EC 2.5.1.1). Catalysed by farnesyl diphosphate synthase: G9Q37_10640; geranylgeranyl diphosphate synthase, type II: G9Q37_00115.
(2) Geranyl diphosphate + Isopentenyl diphosphate => trans,trans-Farnesyl diphosphate. Geranyl diphosphate + Isopentenyl diphosphate <=> Diphosphate + trans,trans-Farnesyl diphosphate (R02003, EC 2.5.1.10). Catalysed by farnesyl diphosphate synthase: G9Q37_10640; geranylgeranyl diphosphate synthase, type II: G9Q37_00115.
(3) trans,trans-Farnesyl diphosphate + Isopentenyl diphosphate => Geranylgeranyl diphosphate. trans,trans-Farnesyl diphosphate + Isopentenyl diphosphate <=> Diphosphate + Geranylgeranyl diphosphate (R02061, EC 2.5.1.29). Catalysed by geranylgeranyl diphosphate synthase, type II: G9Q37_00115.

[Further reactions]
  Acetyl-CoA <=> Acetoacetyl-CoA. 2 Acetyl-CoA <=> CoA + Acetoacetyl-CoA (R00238, EC 2.3.1.9). Catalysed by acetyl-CoA C-acetyltransferase: G9Q37_02700, G9Q37_06685, G9Q37_06940, G9Q37_07285, G9Q37_07680, G9Q37_17250, G9Q37_17385, G9Q37_19150.
  (S)-3-Hydroxy-3-methylglutaryl-CoA <=> (R)-Mevalonate. (R)-Mevalonate + CoA + 2 NAD+ <=> (S)-3-Hydroxy-3-methylglutaryl-CoA + 2 NADH + 2 H+ (R02081, EC 1.1.1.88). Catalysed by hydroxymethylglutaryl-CoA reductase: G9Q37_15335.
  1-Hydroxy-2-methyl-2-butenyl 4-diphosphate => Dimethylallyl diphosphate. Dimethylallyl diphosphate + 2 Oxidized ferredoxin + H2O <=> 1-Hydroxy-2-methyl-2-butenyl 4-diphosphate + 2 Reduced ferredoxin + 2 H+ (R08210, EC 1.17.7.4). Catalysed by 4-hydroxy-3-methylbut-2-en-1-yl diphosphate reductase: ispH.
  trans,trans-Farnesyl diphosphate => di-trans,poly-cis-Undecaprenyl diphosphate. trans,trans-Farnesyl diphosphate + 8 Isopentenyl diphosphate <=> di-trans,poly-cis-Undecaprenyl diphosphate + 8 Diphosphate (R06447, EC 2.5.1.31). Catalysed by undecaprenyl diphosphate synthase: uppS (G9Q37_08845).
  trans,trans-Farnesyl diphosphate => all-trans-Octaprenyl diphosphate. trans,trans-Farnesyl diphosphate + 5 Isopentenyl diphosphate <=> all-trans-Octaprenyl diphosphate + 5 Diphosphate (R09248, EC 2.5.1.90). Catalysed by octaprenyl-diphosphate synthase: G9Q37_21060.
  S-Farnesyl protein => Protein C-terminal S-farnesyl-L-cysteine. S-Farnesyl protein + H2O <=> Protein C-terminal S-farnesyl-L-cysteine + Peptide (R09845, EC 3.4.24.84). Catalysed by STE24 endopeptidase: G9Q37_10980.
  Geranylgeranyl diphosphate => Phytyl diphosphate. Geranylgeranyl diphosphate + 3 H+ + 3 NADPH <=> Phytyl diphosphate + 3 NADP+ (R02063, EC 1.3.1.83). Catalysed by geranylgeranyl diphosphate/geranylgeranyl-bacteriochlorophyllide a reductase: G9Q37_21655.

The pathway described above: Terpenoid backbone biosynthesis - Hydrogenophaga crocea
KEGG pathway hcz00900
Class: Metabolism > Metabolism of terpenoids and polyketides
